FAD biosynthesis in Antrihabitans stalactiti

Class: Cofactor biosynthesis. Proteins placed by automatic annotation (unreviewed entries).

Sub-pathway: FAD from FMN
Step 1 of 1: FAD synthase (EC 2.7.7.2); riboflavin kinase (EC 2.7.1.26). Genes: FGL95_03860 (A0A848K6L6)
  FMN + ATP + H(+) = FAD + diphosphate [RHEA:17237]
  riboflavin + ATP = FMN + ADP + H(+) [RHEA:14357]
